Organism: Miltoncostaea marina SCSIO 60955, genome GCF_018141525.1 (Actinomycetota); 3 of 3 orthologous groups of one pathway present.

- LipA, Lipoate synthase (COG0320; EC 2.8.1.8): ITJ85_RS16310 (WP_217914165.1, 349 aa)
- LipB, Lipoate-protein ligase B (COG0321; EC 2.3.1.181): ITJ85_RS16680 (WP_217914235.1, 231 aa)
- LplA, Lipoate-protein ligase A (COG0095; EC 6.3.1.20): ITJ85_RS03415 (WP_217914956.1, 258 aa)

Pathway or system: Lipoate biosynthesis.
